Haecon_GEMv0.1 (haecon-GEM): Histidine metabolism
Organism: Haemonchus contortus
15 reactions and 23 genes.

- H2O + homocarnosine => 4-aminobutyrate + histidine in the cytosol. Hydrolysis of homocarnosine (EC 3.4.13.18, 3.4.13.20), encoded by V3C99_017660. PMID 2334521, 4026801.
- H+ + histidine => CO2 + histamine in the cytosol. L-histidine carboxy-lyase (histamine-forming) (EC 4.1.1.22, 4.1.1.28), encoded by V3C99_010875. PMID 11513473, 6778871.
- histidine => H+ + NH3 + urocanate in the cytosol. L-histidine ammonia-lyase (urocanate-forming) (EC 4.3.1.3), encoded by V3C99_013229. PMID 9432011.
- GSH + urocanate <=> S-[2-carboxy-1-(1H-imidazol-4-yl)ethyl]glutathione in the cytosol. MAR05337 (EC 2.5.1.-), encoded by V3C99_004124 or V3C99_012881 or V3C99_013907. PMID 11669511.
- 2 H2O + S-[2-carboxy-1-(1H-imidazol-4-yl)ethyl]glutathione <=> glutamate + glycine + S-[2-carboxy-1-(1H-imidazol-4-yl)ethyl]-L-cysteine in the cytosol. MAR05336 (EC 3.5.1.-), encoded by V3C99_005681 or V3C99_007024 or V3C99_007420 or V3C99_010511 or V3C99_014358.
- acetyl-CoA + S-[2-carboxy-1-(1H-imidazol-4-yl)ethyl]-L-cysteine => CoA + H+ + N-acetyl-S-[2-carboxy-1-(1H-imidazol-4-yl)ethyl]-L-cysteine in the cytosol. MAR05338 (EC 2.3.1.199), encoded by V3C99_007688. PMID 8898873, 11669511.
- H2O + N-acetyl-S-[2-carboxy-1-(1H-imidazol-4-yl)ethyl]-L-cysteine <=> acetate + S-[2-carboxy-1-(1H-imidazol-4-yl)ethyl]-L-cysteine in the cytosol. MAR05339 (EC 3.5.1.-), encoded by V3C99_005681 or V3C99_007024 or V3C99_007420 or V3C99_010511 or V3C99_014358. PMID 11669511, 8898873.
- H2O + S-[2-carboxy-1-(1H-imidazol-4-yl)ethyl]-L-cysteine => NH4+ + S-[2-carboxy-1-(1H-imidazol-4-yl)ethyl]-3-thiolactate in the cytosol. MAR05340 (EC 3.5.1.-), encoded by V3C99_005681 or V3C99_007024 or V3C99_007420 or V3C99_010511 or V3C99_014358. PMID 11669511.
- histidine + SAM <=> H+ + SAH + 3-Methylhistidine in the cytosol. Formation of Methyl-Histidine (EC 2.1.1.-), no gene assigned. PMID 21962087.
- acetylcarnosine + CoA + H+ <=> acetyl-CoA + carnosine in the cytosol. MAR04426 (EC 2.3.1.88), encoded by V3C99_002979 or V3C99_003708 or V3C99_008535 or V3C99_013990 or V3C99_016773. PMID 9916263, 11390029, 1127438.
- H2O + N-methylhistamine + O2 => H+ + H2O2 + methylimidazole-acetaldehyde + NH3 in the cytosol. N-methylhistamine:oxygen oxidoreductase (deaminating) (EC 1.4.3.4), encoded by V3C99_013828.
- H2O + methylimidazole-acetaldehyde + NAD+ => 2 H+ + methylimidazoleacetic acid + NADH in the cytosol. 3-Methylimidazole acetaldehyde:NAD+ oxidoreductase (EC 1.2.1.5), encoded by V3C99_013685 or V3C99_016653.
- 4-imidazolone-5-propanoate + H2O => H+ + N-formimino-L-glutamate in the cytosol. 4-imidazolone-5-propanoate amidohydrolase (EC 3.5.2.7), encoded by V3C99_001595. PMID 13739526, 13914653.
- H2O + imidazole-4-acetaldehyde + NAD+ => 2 H+ + imidazole-4-acetate + NADH in the cytosol. Imidazole acetaldehyde:NAD+ oxidoreductase (EC 1.2.1.3), encoded by V3C99_001141 or V3C99_001712 or V3C99_013685 or V3C99_016653.
- H2O + imidazole-4-acetaldehyde + NAD+ => 2 H+ + imidazole-4-acetate + NADH in the mitochondria. Imidazole acetaldehyde:NAD+ oxidoreductase (EC 1.2.1.4, 1.2.1.5), encoded by V3C99_001712 or V3C99_013685.